Clusters of the STRING functional association network
Organism: Snodgrassella alvi wkB2

Isopentenyl diphosphate metabolic process: ispH, ispD, ispF, ispE, ispG
Isoprenoid synthase domain superfamily, and DNA catabolic process: AHN28413.1, xseA, AHN29080.1, xseB, AHN29672.1
Ribosome: rpmB, rpmG, rplK, rplA, rplL, rpsT, rpsF, rpsR, rplI, rplT, rpmI, rpsP, rplS, rpmA, rplU, rpmF, AHN29363.1
Porphyrin biosynthesis: hemF, AHN28190.1, hemL, hemA, AHN28722.1, hemH, hemE, AHN28833.1, hemC, AHN29014.1, cysG
Porphyrin biosynthesis: AHN28190.1, hemL, hemA, AHN28833.1, hemC, cysG
Ribosome: rplK, rplA, rplL, rpsF, rpsR, rplI, rplT, rpmI, rpsP, rplS, rpmA, rplU
Oxidoreductase activity, acting on the CH-CH group of donors, oxygen as acceptor, and Ferrochelatase activity: hemF, AHN28722.1, hemH, hemE, AHN29014.1
Ribosome: rplK, rplA, rplL, rpsP, rplS, rpmA, rplU
Ubiquinone and other terpenoid-quinone biosynthesis, and Alanine catabolic process: AHN27972.1, ubiX, AHN27974.1, ubiD, ubiA, AHN28626.1, AHN28707.1, ubiE, AHN28819.1, AHN28820.1, AHN29173.1, AHN29174.1, AHN29176.1, AHN29180.1, AHN29181.1, ubiG, AHN29357.1
Ubiquinone and other terpenoid-quinone biosynthesis: AHN27972.1, ubiX, AHN27974.1, ubiD, ubiA, AHN28626.1, AHN28707.1, ubiE, AHN28819.1, AHN28820.1, ubiG, AHN29357.1
Ubiquinone and other terpenoid-quinone biosynthesis: ubiX, ubiD, ubiA, AHN28626.1, AHN28819.1, ubiG
Mixed, incl. Alanine catabolic process, and Response to acid chemical: AHN29173.1, AHN29174.1, AHN29176.1, AHN29180.1, AHN29181.1
Mixed, incl. Symporter activity, and Carbon-nitrogen hydrolase: AHN28079.1, AHN28080.1, AHN28081.1, AHN28082.1, AHN28083.1, AHN28446.1
Mixed, incl. Pyridine-containing compound metabolic process, and Regulation of nitrogen utilization: pdxY, AHN28212.1, AHN28213.1, AHN28214.1, acpS, pdxJ, AHN28217.1, AHN28218.1, AHN28220.1, AHN28223.1, AHN28380.1, pdxH, AHN28695.1, AHN28696.1, cca, glnD, nnrD, AHN29015.1, AHN29016.1, AHN29017.1, AHN29557.1, AHN29558.1
Mixed, incl. Ribonucleoside-diphosphate reductase complex, and NUDIX domain: AHN28212.1, AHN28213.1, AHN28214.1, acpS, AHN28217.1, AHN28218.1, AHN28220.1, AHN28380.1
Mixed, incl. Regulation of nitrogen utilization, and Dicarboxylate carrier MatC N-terminal: AHN28223.1, AHN28695.1, AHN28696.1, cca, glnD, nnrD, AHN29015.1, AHN29016.1, AHN29017.1, AHN29557.1, AHN29558.1
Dicarboxylate carrier MatC N-terminal, and tRNA 3-end processing: AHN28695.1, AHN28696.1, cca, nnrD, AHN29017.1
Mixed, incl. Methylglyoxal metabolic process, and Small multidrug resistance protein: AHN27542.1, gloB, AHN28523.1, AHN28524.1, AHN28525.1, AHN28595.1, AHN28992.1, AHN28993.1, prmA, AHN29210.1, AHN29211.1, AHN29212.1, AHN29213.1, AHN29511.1, AHN29512.1, AHN29513.1, AHN29515.1, dusB
Mixed, incl. Methylglyoxal metabolic process, and Sulfite exporter TauE/SafE: gloB, AHN28993.1, AHN29511.1, AHN29512.1, AHN29513.1, AHN29515.1, dusB
Mixed, incl. L,D-transpeptidase catalytic domain-like, and TRAM domain: AHN28523.1, AHN28524.1, AHN28525.1, AHN29210.1, AHN29211.1, AHN29212.1, AHN29213.1
Mixed, incl. Queuosine biosynthesis, and tRNA threonylcarbamoyladenosine modification: queF, AHN27785.1, AHN27786.1, AHN27787.1, tsaD, queC, AHN27790.1, lipB, lipA, AHN27793.1, AHN27957.1, AHN27958.1, queE, AHN27960.1, AHN27961.1, AHN27962.1, AHN27963.1, AHN28029.1, AHN28030.1, AHN28031.1, crcB, AHN28145.1, tgt, AHN28344.1, queH, queA, AHN29284.1, AHN29473.1, AHN29474.1, AHN29475.1, AHN29479.1, AHN29481.1, AHN29482.1, AHN29483.1, AHN29582.1, AHN29583.1, AHN29584.1, tsaC
Mixed, incl. tRNA threonylcarbamoyladenosine modification, and Protein maturation: AHN27785.1, AHN27786.1, AHN27787.1, tsaD, AHN27790.1, lipB, lipA, AHN27793.1, AHN28029.1, AHN28030.1, AHN28031.1, AHN28344.1, AHN29284.1, AHN29582.1, AHN29583.1, AHN29584.1, tsaC
tRNA threonylcarbamoyladenosine modification, and Protein acylation: tsaD, AHN28029.1, AHN28030.1, AHN28031.1, AHN28344.1, AHN29284.1, AHN29582.1, AHN29583.1, AHN29584.1, tsaC
tRNA threonylcarbamoyladenosine modification, and Protein acylation: tsaD, AHN28029.1, AHN28030.1, AHN28031.1, AHN28344.1
Mixed, incl. Protein lipoylation, and Domain of unknown function DUF4124: AHN27785.1, AHN27786.1, AHN27787.1, AHN27790.1, lipB, lipA, AHN27793.1
Mixed, incl. Queuosine biosynthesis, and Deoxyribose phosphate metabolic process: queF, queC, AHN27957.1, AHN27958.1, queE, AHN27960.1, AHN27961.1, AHN27962.1, AHN27963.1, crcB, AHN28145.1, tgt, queH, queA, AHN29473.1, AHN29474.1, AHN29475.1
Queuosine biosynthesis, and NlpC/P60 family: queF, queC, AHN27957.1, AHN27958.1, queE, AHN27960.1, AHN27961.1, AHN27962.1, AHN27963.1, tgt, queH, queA
Queuosine biosynthesis: queF, queC, queE, AHN27960.1, tgt, queH, queA
Mixed, incl. NlpC/P60 family, and Regulation of cell death: AHN27957.1, AHN27958.1, AHN27961.1, AHN27962.1, AHN27963.1
Deoxyribose phosphate metabolic process, and ATP-cone domain: crcB, AHN28145.1, AHN29473.1, AHN29474.1, AHN29475.1
Mixed, incl. Carbonate dehydratase activity, and tRNA methylation: AHN27413.1, AHN27415.1, AHN27418.1, AHN27419.1, AHN27547.1, AHN27548.1, AHN28139.1, AHN28140.1, AHN28141.1, AHN28251.1, AHN28260.1, AHN28261.1, trmA, AHN28512.1, trmB, aat, fur, AHN29028.1, AHN29521.1
Mixed, incl. Carbonate dehydratase activity, and tRNA methylation: AHN27415.1, AHN27547.1, AHN27548.1, AHN28139.1, AHN28140.1, AHN28141.1, trmA, AHN28512.1, trmB, AHN29028.1, AHN29521.1
Mixed, incl. RNA capping, and RNA (guanine-N7)-methylation: AHN27415.1, AHN28139.1, AHN28140.1, AHN28141.1, trmB, AHN29028.1
L28p-like, and Zinc-binding ribosomal protein: rpmB, rpmG, rpsT, rpmF, AHN29363.1
Carbonate dehydratase activity, and (Uracil-5)-methyltransferase family: AHN27547.1, AHN27548.1, trmA, AHN28512.1, AHN29521.1
Mixed, incl. META domain, and Ferric-uptake regulator: AHN28251.1, AHN28260.1, AHN28261.1, aat, fur
Mixed, incl. Iron-sulfur cluster assembly, and 2 iron, 2 sulfur cluster binding: AHN27404.1, AHN27639.1, AHN27641.1, cyaY, AHN27649.1, AHN27837.1, AHN27924.1, AHN27925.1, hscB, AHN27929.1, AHN27930.1, AHN27931.1, iscS, AHN27933.1, AHN27985.1, AHN27986.1, AHN27988.1, AHN28063.1, AHN28072.1, AHN28073.1, AHN28349.1, AHN28397.1, AHN28404.1, AHN28714.1, AHN28715.1, erpA, AHN28827.1, AHN28970.1, AHN28971.1, AHN28974.1, AHN28975.1, AHN28976.1, AHN28977.1, AHN29205.1, AHN29206.1, AHN29207.1, AHN29208.1, AHN29209.1
Mixed, incl. Iron-sulfur cluster assembly, and Glutaredoxin: AHN27404.1, AHN27639.1, AHN27641.1, cyaY, AHN27837.1, AHN27924.1, AHN27925.1, hscB, AHN27929.1, AHN27930.1, AHN27931.1, iscS, AHN27933.1, AHN27985.1, AHN27986.1, AHN27988.1, AHN28063.1, AHN28349.1, AHN28397.1, AHN28714.1, AHN28715.1, erpA, AHN29205.1, AHN29206.1, AHN29207.1, AHN29208.1, AHN29209.1
Mixed, incl. Iron-sulfur cluster assembly, and Glutaredoxin: AHN27404.1, cyaY, AHN27837.1, AHN27924.1, AHN27925.1, hscB, AHN27929.1, AHN27930.1, AHN27931.1, iscS, AHN27933.1, AHN28349.1, AHN28397.1, AHN28714.1, AHN28715.1, erpA, AHN29205.1, AHN29206.1, AHN29207.1, AHN29208.1, AHN29209.1
Iron-sulfur cluster assembly, and Transcription regulator Rrf2: cyaY, AHN27837.1, AHN27924.1, AHN27925.1, hscB, AHN27929.1, AHN27930.1, AHN27931.1, iscS, AHN27933.1, AHN28397.1, AHN28714.1, AHN28715.1, erpA
